Glycosylphosphatidylinositol-anchor biosynthesis in Cotesia congregata

Class: Glycolipid biosynthesis. Proteins placed by automatic annotation (unreviewed entries).

Member: S-(hydroxymethyl)glutathione dehydrogenase (EC 1.1.1.284); alcohol dehydrogenase (EC 1.1.1.1); alcohol dehydrogenase [NAD(P)(+)] (EC 1.1.1.71). Genes: HICCMSTLAB_LOCUS13015 (A0A8J2HPR7)
  S-(hydroxymethyl)glutathione + NADP(+) = S-formylglutathione + NADPH + H(+) [RHEA:19981]
  S-(hydroxymethyl)glutathione + NAD(+) = S-formylglutathione + NADH + H(+) [RHEA:19985]
  a secondary alcohol + NAD(+) = a ketone + NADH + H(+) [RHEA:10740]
  a primary alcohol + NAD(+) = an aldehyde + NADH + H(+) [RHEA:10736]
Other members. Genes: HICCMSTLAB_LOCUS1386 (A0A8J2H2F4), HICCMSTLAB_LOCUS5658 (A0A8J2HAR6), HICCMSTLAB_LOCUS10459 (A0A8J2HHK2), HICCMSTLAB_LOCUS12480 (A0A8J2HL41), HICCMSTLAB_LOCUS3898 (A0A8J2MHL0), HICCMSTLAB_LOCUS5836 (A0A8J2MK80), HICCMSTLAB_LOCUS10857 (A0A8J2MPN7), HICCMSTLAB_LOCUS11950 (A0A8J2MSN1), HICCMSTLAB_LOCUS11827 (A0A8J2MXQ3)
